Pyridoxal 5'-phosphate biosynthesis in Mycolicibacterium hassiacum DSM 44199

Class: Cofactor biosynthesis. Proteins placed by automatic annotation (unreviewed entries).

Member: pyridoxal 5'-phosphate synthase (glutamine hydrolyzing) (EC 4.3.3.6). Genes: pdxS (C731_2004, K5BJZ7)
  aldehydo-D-ribose 5-phosphate + D-glyceraldehyde 3-phosphate + L-glutamine = pyridoxal 5'-phosphate + L-glutamate + phosphate + 3 H2O + H(+) [RHEA:31507]
Member: pyridoxal 5'-phosphate synthase (glutamine hydrolyzing) (EC 4.3.3.6); glutaminase (EC 3.5.1.2). Genes: pdxT (C731_2006, K5BGF6)
  aldehydo-D-ribose 5-phosphate + D-glyceraldehyde 3-phosphate + L-glutamine = pyridoxal 5'-phosphate + L-glutamate + phosphate + 3 H2O + H(+) [RHEA:31507]
  L-glutamine + H2O = L-glutamate + NH4(+) [RHEA:15889]
